One subsystem of EMBL GEMs Asticcacaulis benevestitus DSM 16100 ATCC BAA 896, a genome-scale metabolic model of Asticcacaulis benevestitus DSM 16100 ATCC BAA 896: 7 reactions and 5 genes.
The model file names no subsystems; reactions are grouped by the subsystem or pathway that their identifiers have in BiGG, VMH, KEGG or MetaCyc, so a group may be only a fragment of its pathway.

1. 4 Hydroxyphenylpyruvateoxygen oxidoreductase, EC 1.13.11.27
   3-(4-Hydroxyphenyl)pyruvate + O2 → CO2 + Homogentisate  (cytosol)
   Genes: WP_018082166.1

2. Homogentisateoxygen 1 2 oxidoreductase  decyclizing, EC 1.13.11.5
   O2 + Homogentisate → H+ + 4 Maleylacetoacetate  (cytosol)
   Genes: WP_018082165.1

3. Maleylacetoacetate isomerase, EC 5.2.1.2
   4 Maleylacetoacetate → 4 Fumarylacetoacetate  (cytosol)
   Genes: WP_018082163.1

4. Fumarylacetoacetase, EC 3.7.1.2
   H2O + 4 Fumarylacetoacetate → Acetoacetate + Fumarate + H+  (cytosol)
   Genes: WP_018082164.1

5. 4 carboxy 2 hydroxymuconate 6 semialdehyde dehydrogenase, EC 1.2.1.60
   H2O + Nicotinamide adenine dinucleotide + 2-Hydroxy-5-carboxymethylmuconate-Semialdehyde → 2 H+ + Nicotinamide adenine dinucleotide - reduced + 5-Carboxymethyl-2-hydroxymuconate  (cytosol)

6. 5 carboxymethyl 2 hydroxymuconate delta isomerase, EC 5.3.3.10
   5-Carboxymethyl-2-hydroxymuconate → 5-Carboxy-2-oxohept-3-enedioate  (cytosol)

7. 2-hydroxyhepta-2,4-diene-1,7-dioate isomerase
   2-Hydroxyhepta-2-4-dienedioate ⇌ 2-Oxohept-3-ene-1,7-dioate  (cytosol)
   Genes: WP_018082308.1

Genes: WP_018082166.1, WP_018082164.1, WP_018082165.1, WP_018082308.1, WP_018082163.1

Subsystem: Tyrosine metabolism